Organism: Olleya namhaensis. Proteins placed by automatic annotation (unreviewed entries).

Sub-pathway: (R,R)-butane-2,3-diol from pyruvate
Step 2 of 3: acetolactate decarboxylase (EC 4.1.1.5). Genes: SAMN05443431_107113 (A0A1I3R638)
  (2S)-2-acetolactate + H(+) = (R)-acetoin + CO2 [RHEA:21580]

Pathway: (R,R)-butane-2,3-diol biosynthesis (polyol metabolism) in Olleya namhaensis.
